S-adenosylmethioninamine biosynthesis in Fusarium vanettenii 77-13-4

Class: Amine and polyamine biosynthesis. Proteins placed by automatic annotation (unreviewed entries).

Other members. Genes: NECHADRAFT_46268 (C7Z3S7)
